Clusters of the STRING functional association network
Organism: Fusarium kuroshium

Mixed, incl. Peptidase S8, subtilisin, Asp-active site, and ATF6 (ATF6-alpha) activates chaperones: CDV36_016262 (Peptidase_S8 domain-containing protein); CDV36_016167 (P/Homo B domain-containing protein); CDV36_015694 (Uncharacterized protein); CDV36_015433 (Uncharacterized protein); CDV36_015224 (RING-type domain-containing protein); CDV36_015213 (RING-type domain-containing protein); CDV36_015225 (Uncharacterized protein); CDV36_013803 (Peptidase_M43 domain-containing protein); CDV36_013288 (RING-type domain-containing protein); CDV36_012772 (Uncharacterized protein); CDV36_012315 (SWIM-type domain-containing protein); CDV36_012092 (Uncharacterized protein); CDV36_011428 (RING-type domain-containing protein); CDV36_010848 (Uncharacterized protein); CDV36_009451 (SGNH_hydro domain-containing protein); CDV36_009123 (Peptidase_S8 domain-containing protein); CDV36_009219 (RING-type domain-containing protein); CDV36_008769 (RING-type domain-containing protein); CDV36_007450 (Uncharacterized protein); CDV36_007024 (Uncharacterized protein); CDV36_006746 (Uncharacterized protein); CDV36_005624 (Subtilisin-like proteinase Spm1); CDV36_004948 (Uncharacterized protein); CDV36_004485 (Peptidase_S8 domain-containing protein); CDV36_003706 (Uncharacterized protein); CDV36_003883 (Peptidase_S8 domain-containing protein); CDV36_003634 (Uncharacterized protein); CDV36_002985 (Peptidase_S8 domain-containing protein); CDV36_002284 (Uncharacterized protein); CDV36_001783 (Uncharacterized protein); CDV36_001539 (Peptidase_S8 domain-containing protein); CDV36_001942 (Peptidase_S8 domain-containing protein); CDV36_000340 (Uncharacterized protein); CDV36_000407 (Alkaline proteinase)
Mixed, incl. Peptidase S8, subtilisin, Asp-active site, and ATF6 (ATF6-alpha) activates chaperones: CDV36_016262 (Peptidase_S8 domain-containing protein); CDV36_016167 (P/Homo B domain-containing protein); CDV36_015433 (Uncharacterized protein); CDV36_015224 (RING-type domain-containing protein); CDV36_015213 (RING-type domain-containing protein); CDV36_015225 (Uncharacterized protein); CDV36_013803 (Peptidase_M43 domain-containing protein); CDV36_013288 (RING-type domain-containing protein); CDV36_012315 (SWIM-type domain-containing protein); CDV36_012092 (Uncharacterized protein); CDV36_011428 (RING-type domain-containing protein); CDV36_009451 (SGNH_hydro domain-containing protein); CDV36_009123 (Peptidase_S8 domain-containing protein); CDV36_009219 (RING-type domain-containing protein); CDV36_008769 (RING-type domain-containing protein); CDV36_007450 (Uncharacterized protein); CDV36_006746 (Uncharacterized protein); CDV36_005624 (Subtilisin-like proteinase Spm1); CDV36_004948 (Uncharacterized protein); CDV36_004485 (Peptidase_S8 domain-containing protein); CDV36_003706 (Uncharacterized protein); CDV36_003883 (Peptidase_S8 domain-containing protein); CDV36_003634 (Uncharacterized protein); CDV36_002985 (Peptidase_S8 domain-containing protein); CDV36_002284 (Uncharacterized protein); CDV36_001783 (Uncharacterized protein); CDV36_001539 (Peptidase_S8 domain-containing protein); CDV36_001942 (Peptidase_S8 domain-containing protein); CDV36_000407 (Alkaline proteinase)
Peptidase S8, subtilisin, Asp-active site, and Ring finger: CDV36_016262 (Peptidase_S8 domain-containing protein); CDV36_016167 (P/Homo B domain-containing protein); CDV36_015433 (Uncharacterized protein); CDV36_015224 (RING-type domain-containing protein); CDV36_015213 (RING-type domain-containing protein); CDV36_013803 (Peptidase_M43 domain-containing protein); CDV36_013288 (RING-type domain-containing protein); CDV36_012315 (SWIM-type domain-containing protein); CDV36_012092 (Uncharacterized protein); CDV36_011428 (RING-type domain-containing protein); CDV36_009451 (SGNH_hydro domain-containing protein); CDV36_009219 (RING-type domain-containing protein); CDV36_008769 (RING-type domain-containing protein); CDV36_007450 (Uncharacterized protein); CDV36_006746 (Uncharacterized protein); CDV36_005624 (Subtilisin-like proteinase Spm1); CDV36_004485 (Peptidase_S8 domain-containing protein); CDV36_003883 (Peptidase_S8 domain-containing protein); CDV36_003634 (Uncharacterized protein); CDV36_002985 (Peptidase_S8 domain-containing protein); CDV36_002284 (Uncharacterized protein); CDV36_001539 (Peptidase_S8 domain-containing protein); CDV36_001942 (Peptidase_S8 domain-containing protein); CDV36_000407 (Alkaline proteinase)
Mixed, incl. Peptidase S8, subtilisin, Asp-active site, and Pexophagy: CDV36_016262 (Peptidase_S8 domain-containing protein); CDV36_016167 (P/Homo B domain-containing protein); CDV36_015433 (Uncharacterized protein); CDV36_015224 (RING-type domain-containing protein); CDV36_013803 (Peptidase_M43 domain-containing protein); CDV36_013288 (RING-type domain-containing protein); CDV36_012315 (SWIM-type domain-containing protein); CDV36_012092 (Uncharacterized protein); CDV36_008769 (RING-type domain-containing protein); CDV36_007450 (Uncharacterized protein); CDV36_006746 (Uncharacterized protein); CDV36_005624 (Subtilisin-like proteinase Spm1); CDV36_003883 (Peptidase_S8 domain-containing protein); CDV36_003634 (Uncharacterized protein); CDV36_002985 (Peptidase_S8 domain-containing protein); CDV36_002284 (Uncharacterized protein); CDV36_001539 (Peptidase_S8 domain-containing protein); CDV36_000407 (Alkaline proteinase)
Proteinase K-like catalytic domain, and Peptidase S8, subtilisin, His-active site: CDV36_016262 (Peptidase_S8 domain-containing protein); CDV36_016167 (P/Homo B domain-containing protein); CDV36_015433 (Uncharacterized protein); CDV36_015224 (RING-type domain-containing protein); CDV36_013803 (Peptidase_M43 domain-containing protein); CDV36_012092 (Uncharacterized protein); CDV36_006746 (Uncharacterized protein); CDV36_005624 (Subtilisin-like proteinase Spm1); CDV36_003634 (Uncharacterized protein); CDV36_002985 (Peptidase_S8 domain-containing protein); CDV36_001539 (Peptidase_S8 domain-containing protein); CDV36_000407 (Alkaline proteinase)
Mixed, incl. Peptide pheromone maturation, and Pregnancy-associated plasma protein-A: CDV36_016262 (Peptidase_S8 domain-containing protein); CDV36_016167 (P/Homo B domain-containing protein); CDV36_015433 (Uncharacterized protein); CDV36_013803 (Peptidase_M43 domain-containing protein); CDV36_006746 (Uncharacterized protein)
ATF6 (ATF6-alpha) activates chaperones: CDV36_015225 (Uncharacterized protein); CDV36_009123 (Peptidase_S8 domain-containing protein); CDV36_004948 (Uncharacterized protein); CDV36_003706 (Uncharacterized protein); CDV36_001783 (Uncharacterized protein)
PKMTs methylate histone lysines, and Nucleosome: CDV36_016372 (ChSh domain-containing protein); CDV36_016242 (Uncharacterized protein); CDV36_016185 (ANK_REP_REGION domain-containing protein); CDV36_016032 (Histone-lysine N-methyltransferase SET9); CDV36_015839 (Uncharacterized protein); CDV36_015555 (DUF2236 domain-containing protein); CDV36_015377 (Histone H2A); CDV36_014770 (Histone acetyltransferase type B subunit 2); CDV36_013673 (Uncharacterized protein); CDV36_013590 (WD_REPEATS_REGION domain-containing protein); CDV36_013117 (SET domain-containing protein); CDV36_012976 (Uncharacterized protein); CDV36_012853 (Uncharacterized protein); CDV36_013144 (Uncharacterized protein); CDV36_012540 (Uncharacterized protein); CDV36_012384 (Histone H3-like centromeric protein hH3v); CDV36_012256 (Histone H3); CDV36_012255 (Histone H4); CDV36_012018 (Uncharacterized protein); CDV36_012383 (Uncharacterized protein); CDV36_011868 (Uncharacterized protein); CDV36_011738 (Histone-lysine N-methyltransferase, H3 lysine-9 specific dim-5); CDV36_011736 (Uncharacterized protein); CDV36_011331 (Uncharacterized protein); CDV36_011319 (Histone domain-containing protein); CDV36_010568 (Uncharacterized protein); CDV36_009852 (Histone acetyltransferase type B catalytic subunit); CDV36_009803 (F-box domain-containing protein); CDV36_009694 (SET domain-containing protein); CDV36_009387 (WD_REPEATS_REGION domain-containing protein); CDV36_009135 (PHD-type domain-containing protein); CDV36_009369 (Uncharacterized protein); CDV36_008887 (Histone-lysine N-methyltransferase, H3 lysine-36 specific); CDV36_008451 (Uncharacterized protein); CDV36_007575 (Histone-lysine N-methyltransferase, H3 lysine-79 specific); CDV36_007355 (SET domain-containing protein); CDV36_006593 (WD_REPEATS_REGION domain-containing protein); CDV36_006588 (Uncharacterized protein); CDV36_006457 (Uncharacterized protein); CDV36_006260 (PH domain-containing protein); CDV36_005554 (H15 domain-containing protein); CDV36_005357 (B30.2/SPRY domain-containing protein); CDV36_004231 (Uncharacterized protein); CDV36_004168 (DUF4470 domain-containing protein); CDV36_004013 (SHNi-TPR domain-containing protein); CDV36_003605 (Uncharacterized protein); CDV36_003411 (BAH domain-containing protein); CDV36_002687 (Uncharacterized protein); CDV36_002463 (Fe2OG dioxygenase domain-containing protein); CDV36_002408 (Histone H2A); CDV36_002407 (Histone H2B); CDV36_002421 (Histone H4); CDV36_002095 (Uncharacterized protein); CDV36_000919 (Chromo domain-containing protein); CDV36_000693 (Uncharacterized protein); CDV36_000345 (Chromo domain-containing protein); CDV36_000137 (C2H2-type domain-containing protein); CDV36_000254 (Uncharacterized protein)
Histone methylation, and Structural constituent of chromatin: CDV36_016242 (Uncharacterized protein); CDV36_016185 (ANK_REP_REGION domain-containing protein); CDV36_016032 (Histone-lysine N-methyltransferase SET9); CDV36_015839 (Uncharacterized protein); CDV36_015555 (DUF2236 domain-containing protein); CDV36_015377 (Histone H2A); CDV36_014770 (Histone acetyltransferase type B subunit 2); CDV36_013673 (Uncharacterized protein); CDV36_013590 (WD_REPEATS_REGION domain-containing protein); CDV36_013117 (SET domain-containing protein); CDV36_012853 (Uncharacterized protein); CDV36_013144 (Uncharacterized protein); CDV36_012384 (Histone H3-like centromeric protein hH3v); CDV36_012256 (Histone H3); CDV36_012255 (Histone H4); CDV36_012018 (Uncharacterized protein); CDV36_012383 (Uncharacterized protein); CDV36_011868 (Uncharacterized protein); CDV36_011738 (Histone-lysine N-methyltransferase, H3 lysine-9 specific dim-5); CDV36_011736 (Uncharacterized protein); CDV36_011331 (Uncharacterized protein); CDV36_011319 (Histone domain-containing protein); CDV36_010568 (Uncharacterized protein); CDV36_009852 (Histone acetyltransferase type B catalytic subunit); CDV36_009694 (SET domain-containing protein); CDV36_009387 (WD_REPEATS_REGION domain-containing protein); CDV36_009135 (PHD-type domain-containing protein); CDV36_009369 (Uncharacterized protein); CDV36_008887 (Histone-lysine N-methyltransferase, H3 lysine-36 specific); CDV36_008451 (Uncharacterized protein); CDV36_007575 (Histone-lysine N-methyltransferase, H3 lysine-79 specific); CDV36_007355 (SET domain-containing protein); CDV36_006593 (WD_REPEATS_REGION domain-containing protein); CDV36_006588 (Uncharacterized protein); CDV36_006457 (Uncharacterized protein); CDV36_006260 (PH domain-containing protein); CDV36_005554 (H15 domain-containing protein); CDV36_005357 (B30.2/SPRY domain-containing protein); CDV36_004013 (SHNi-TPR domain-containing protein); CDV36_003605 (Uncharacterized protein); CDV36_003411 (BAH domain-containing protein); CDV36_002687 (Uncharacterized protein); CDV36_002463 (Fe2OG dioxygenase domain-containing protein); CDV36_002408 (Histone H2A); CDV36_002407 (Histone H2B); CDV36_002421 (Histone H4); CDV36_002095 (Uncharacterized protein); CDV36_000693 (Uncharacterized protein); CDV36_000345 (Chromo domain-containing protein)
ATF6 (ATF6-alpha) activates chaperones: CDV36_011614 (Uncharacterized protein); CDV36_010101 (Uncharacterized protein); CDV36_005437 (Uncharacterized protein); CDV36_004481 (Uncharacterized protein); CDV36_001943 (Uncharacterized protein); CDV36_000135 (Uncharacterized protein)
Domain of unknown function DUF1771, and VLDLR internalisation and degradation: CDV36_015586 (MFS domain-containing protein); CDV36_014789 (Smr domain-containing protein); CDV36_011547 (DUF4484 domain-containing protein); CDV36_009800 (Uncharacterized protein); CDV36_004780 (Uncharacterized protein)
Histone methylation, and Structural constituent of chromatin: CDV36_016032 (Histone-lysine N-methyltransferase SET9); CDV36_015555 (DUF2236 domain-containing protein); CDV36_015377 (Histone H2A); CDV36_014770 (Histone acetyltransferase type B subunit 2); CDV36_013673 (Uncharacterized protein); CDV36_013590 (WD_REPEATS_REGION domain-containing protein); CDV36_013117 (SET domain-containing protein); CDV36_013144 (Uncharacterized protein); CDV36_012384 (Histone H3-like centromeric protein hH3v); CDV36_012256 (Histone H3); CDV36_012255 (Histone H4); CDV36_012018 (Uncharacterized protein); CDV36_012383 (Uncharacterized protein); CDV36_011868 (Uncharacterized protein); CDV36_011738 (Histone-lysine N-methyltransferase, H3 lysine-9 specific dim-5); CDV36_011736 (Uncharacterized protein); CDV36_011331 (Uncharacterized protein); CDV36_011319 (Histone domain-containing protein); CDV36_010568 (Uncharacterized protein); CDV36_009852 (Histone acetyltransferase type B catalytic subunit); CDV36_009694 (SET domain-containing protein); CDV36_009387 (WD_REPEATS_REGION domain-containing protein); CDV36_009135 (PHD-type domain-containing protein); CDV36_009369 (Uncharacterized protein); CDV36_008887 (Histone-lysine N-methyltransferase, H3 lysine-36 specific); CDV36_008451 (Uncharacterized protein); CDV36_007575 (Histone-lysine N-methyltransferase, H3 lysine-79 specific); CDV36_007355 (SET domain-containing protein); CDV36_006593 (WD_REPEATS_REGION domain-containing protein); CDV36_006588 (Uncharacterized protein); CDV36_006457 (Uncharacterized protein); CDV36_006260 (PH domain-containing protein); CDV36_005554 (H15 domain-containing protein); CDV36_005357 (B30.2/SPRY domain-containing protein); CDV36_004013 (SHNi-TPR domain-containing protein); CDV36_003605 (Uncharacterized protein); CDV36_003411 (BAH domain-containing protein); CDV36_002463 (Fe2OG dioxygenase domain-containing protein); CDV36_002408 (Histone H2A); CDV36_002407 (Histone H2B); CDV36_002421 (Histone H4); CDV36_002095 (Uncharacterized protein); CDV36_000693 (Uncharacterized protein)
Aspartic-type peptidase activity, and Serine-type carboxypeptidase activity: CDV36_015556 (Uncharacterized protein); CDV36_015403 (Uncharacterized protein); CDV36_014893 (Uncharacterized protein); CDV36_014865 (Uncharacterized protein); CDV36_014851 (Uncharacterized protein); CDV36_014726 (Arrestin_C domain-containing protein); CDV36_014698 (Carboxypeptidase); CDV36_014120 (Septin-type G domain-containing protein); CDV36_013953 (Uncharacterized protein); CDV36_013919 (Peptidase A1 domain-containing protein); CDV36_013672 (Vacuolar protease A); CDV36_013387 (Uncharacterized protein); CDV36_013163 (Uncharacterized protein); CDV36_013099 (Uncharacterized protein); CDV36_013039 (Septin-type G domain-containing protein); CDV36_012538 (Carboxypeptidase); CDV36_011958 (Carboxypeptidase); CDV36_011497 (Peptidase A1 domain-containing protein); CDV36_011472 (Peptidase A1 domain-containing protein); CDV36_011660 (Uncharacterized protein); CDV36_010880 (Septin-type G domain-containing protein); CDV36_010795 (Peptidase A1 domain-containing protein); CDV36_010309 (Uncharacterized protein); CDV36_010197 (Peptidase A1 domain-containing protein); CDV36_009703 (Peptidase A1 domain-containing protein); CDV36_008737 (Uncharacterized protein); CDV36_008738 (Carboxypeptidase); CDV36_008911 (Uncharacterized protein); CDV36_008337 (Uncharacterized protein); CDV36_008335 (Septin-type G domain-containing protein); CDV36_007914 (Peptidase A1 domain-containing protein); CDV36_007538 (NmrA domain-containing protein); CDV36_007517 (Uncharacterized protein); CDV36_007098 (Carboxypeptidase); CDV36_006904 (Uncharacterized protein); CDV36_007008 (Peptidase A1 domain-containing protein); CDV36_005789 (Uncharacterized protein); CDV36_005408 (Septin spn2); CDV36_005578 (Peptidase A1 domain-containing protein); CDV36_005144 (Uncharacterized protein); CDV36_004254 (Uncharacterized protein); CDV36_003881 (Peptidase A1 domain-containing protein); CDV36_003768 (Peptidase A1 domain-containing protein); CDV36_003759 (G domain-containing protein); CDV36_003266 (Beta-galactosidase); CDV36_003104 (Uncharacterized protein); CDV36_002892 (Peptidase A1 domain-containing protein); CDV36_002926 (Septin-type G domain-containing protein); CDV36_002007 (Peptidase A1 domain-containing protein); CDV36_001405 (Uncharacterized protein); CDV36_001486 (Peptidase A1 domain-containing protein); CDV36_001485 (Uncharacterized protein); CDV36_000680 (Peptidase A1 domain-containing protein); CDV36_000257 (Uncharacterized protein)
Aspartic-type peptidase activity, and Serine-type carboxypeptidase activity: CDV36_015556 (Uncharacterized protein); CDV36_015403 (Uncharacterized protein); CDV36_014893 (Uncharacterized protein); CDV36_014865 (Uncharacterized protein); CDV36_014851 (Uncharacterized protein); CDV36_014726 (Arrestin_C domain-containing protein); CDV36_014698 (Carboxypeptidase); CDV36_013919 (Peptidase A1 domain-containing protein); CDV36_013672 (Vacuolar protease A); CDV36_013387 (Uncharacterized protein); CDV36_013163 (Uncharacterized protein); CDV36_013099 (Uncharacterized protein); CDV36_012538 (Carboxypeptidase); CDV36_011497 (Peptidase A1 domain-containing protein); CDV36_011472 (Peptidase A1 domain-containing protein); CDV36_011660 (Uncharacterized protein); CDV36_010795 (Peptidase A1 domain-containing protein); CDV36_010309 (Uncharacterized protein); CDV36_010197 (Peptidase A1 domain-containing protein); CDV36_009703 (Peptidase A1 domain-containing protein); CDV36_008737 (Uncharacterized protein); CDV36_008738 (Carboxypeptidase); CDV36_008911 (Uncharacterized protein); CDV36_008337 (Uncharacterized protein); CDV36_007914 (Peptidase A1 domain-containing protein); CDV36_007538 (NmrA domain-containing protein); CDV36_007517 (Uncharacterized protein); CDV36_007098 (Carboxypeptidase); CDV36_007008 (Peptidase A1 domain-containing protein); CDV36_005789 (Uncharacterized protein); CDV36_005578 (Peptidase A1 domain-containing protein); CDV36_005144 (Uncharacterized protein); CDV36_004254 (Uncharacterized protein); CDV36_003881 (Peptidase A1 domain-containing protein); CDV36_003768 (Peptidase A1 domain-containing protein); CDV36_003266 (Beta-galactosidase); CDV36_003104 (Uncharacterized protein); CDV36_002892 (Peptidase A1 domain-containing protein); CDV36_002007 (Peptidase A1 domain-containing protein); CDV36_001405 (Uncharacterized protein); CDV36_001486 (Peptidase A1 domain-containing protein); CDV36_001485 (Uncharacterized protein); CDV36_000680 (Peptidase A1 domain-containing protein); CDV36_000257 (Uncharacterized protein)
Aspartic peptidase A1 family, and Serine-type carboxypeptidase activity: CDV36_015556 (Uncharacterized protein); CDV36_014893 (Uncharacterized protein); CDV36_014851 (Uncharacterized protein); CDV36_014726 (Arrestin_C domain-containing protein); CDV36_014698 (Carboxypeptidase); CDV36_013919 (Peptidase A1 domain-containing protein); CDV36_013672 (Vacuolar protease A); CDV36_013163 (Uncharacterized protein); CDV36_013099 (Uncharacterized protein); CDV36_011497 (Peptidase A1 domain-containing protein); CDV36_011472 (Peptidase A1 domain-containing protein); CDV36_010309 (Uncharacterized protein); CDV36_010197 (Peptidase A1 domain-containing protein); CDV36_009703 (Peptidase A1 domain-containing protein); CDV36_008737 (Uncharacterized protein); CDV36_008738 (Carboxypeptidase); CDV36_008337 (Uncharacterized protein); CDV36_007914 (Peptidase A1 domain-containing protein); CDV36_007098 (Carboxypeptidase); CDV36_007008 (Peptidase A1 domain-containing protein); CDV36_003881 (Peptidase A1 domain-containing protein); CDV36_003768 (Peptidase A1 domain-containing protein); CDV36_003266 (Beta-galactosidase); CDV36_002892 (Peptidase A1 domain-containing protein); CDV36_002007 (Peptidase A1 domain-containing protein); CDV36_001405 (Uncharacterized protein); CDV36_000680 (Peptidase A1 domain-containing protein); CDV36_000257 (Uncharacterized protein)
Aspartic peptidase A1 family, and SUR7/PalI family: CDV36_014726 (Arrestin_C domain-containing protein); CDV36_013919 (Peptidase A1 domain-containing protein); CDV36_013163 (Uncharacterized protein); CDV36_011497 (Peptidase A1 domain-containing protein); CDV36_011472 (Peptidase A1 domain-containing protein); CDV36_010197 (Peptidase A1 domain-containing protein); CDV36_009703 (Peptidase A1 domain-containing protein); CDV36_008337 (Uncharacterized protein); CDV36_007098 (Carboxypeptidase); CDV36_007008 (Peptidase A1 domain-containing protein); CDV36_002892 (Peptidase A1 domain-containing protein); CDV36_000257 (Uncharacterized protein)
Secreted aspartic endopeptidase, and Serine carboxypeptidases, histidine active site: CDV36_013163 (Uncharacterized protein); CDV36_011497 (Peptidase A1 domain-containing protein); CDV36_011472 (Peptidase A1 domain-containing protein); CDV36_010197 (Peptidase A1 domain-containing protein); CDV36_009703 (Peptidase A1 domain-containing protein); CDV36_007098 (Carboxypeptidase)
Serine-type carboxypeptidase activity, and Pepsin-like domain: CDV36_015556 (Uncharacterized protein); CDV36_014698 (Carboxypeptidase); CDV36_013672 (Vacuolar protease A); CDV36_013099 (Uncharacterized protein); CDV36_010309 (Uncharacterized protein); CDV36_008737 (Uncharacterized protein); CDV36_008738 (Carboxypeptidase); CDV36_003881 (Peptidase A1 domain-containing protein); CDV36_003266 (Beta-galactosidase); CDV36_002007 (Peptidase A1 domain-containing protein); CDV36_001405 (Uncharacterized protein); CDV36_000680 (Peptidase A1 domain-containing protein)
Aspartyl protease, and Peptidase inhibitor I9: CDV36_015556 (Uncharacterized protein); CDV36_013672 (Vacuolar protease A); CDV36_013099 (Uncharacterized protein); CDV36_010309 (Uncharacterized protein); CDV36_003881 (Peptidase A1 domain-containing protein)
Nucleosome, and Histone lysine methylation: CDV36_016032 (Histone-lysine N-methyltransferase SET9); CDV36_015555 (DUF2236 domain-containing protein); CDV36_015377 (Histone H2A); CDV36_014770 (Histone acetyltransferase type B subunit 2); CDV36_013673 (Uncharacterized protein); CDV36_013590 (WD_REPEATS_REGION domain-containing protein); CDV36_013144 (Uncharacterized protein); CDV36_012384 (Histone H3-like centromeric protein hH3v); CDV36_012256 (Histone H3); CDV36_012255 (Histone H4); CDV36_012018 (Uncharacterized protein); CDV36_012383 (Uncharacterized protein); CDV36_011868 (Uncharacterized protein); CDV36_011738 (Histone-lysine N-methyltransferase, H3 lysine-9 specific dim-5); CDV36_011736 (Uncharacterized protein); CDV36_011331 (Uncharacterized protein); CDV36_011319 (Histone domain-containing protein); CDV36_009852 (Histone acetyltransferase type B catalytic subunit); CDV36_009387 (WD_REPEATS_REGION domain-containing protein); CDV36_009135 (PHD-type domain-containing protein); CDV36_009369 (Uncharacterized protein); CDV36_008887 (Histone-lysine N-methyltransferase, H3 lysine-36 specific); CDV36_008451 (Uncharacterized protein); CDV36_007575 (Histone-lysine N-methyltransferase, H3 lysine-79 specific); CDV36_006593 (WD_REPEATS_REGION domain-containing protein); CDV36_006588 (Uncharacterized protein); CDV36_006457 (Uncharacterized protein); CDV36_006260 (PH domain-containing protein); CDV36_005554 (H15 domain-containing protein); CDV36_005357 (B30.2/SPRY domain-containing protein); CDV36_004013 (SHNi-TPR domain-containing protein); CDV36_003605 (Uncharacterized protein); CDV36_003411 (BAH domain-containing protein); CDV36_002463 (Fe2OG dioxygenase domain-containing protein); CDV36_002408 (Histone H2A); CDV36_002407 (Histone H2B); CDV36_002421 (Histone H4); CDV36_002095 (Uncharacterized protein)
Sialic acid metabolism, and Beta-galactosidase, domain 3: CDV36_008737 (Uncharacterized protein); CDV36_008738 (Carboxypeptidase); CDV36_003266 (Beta-galactosidase); CDV36_001405 (Uncharacterized protein); CDV36_000680 (Peptidase A1 domain-containing protein)
